16bestgem Scytosiphon promiscuus MALE: plastoquinol-9 biosynthesis I
Organism: Scytosiphon promiscuus
3 reactions and 7 genes.

1. 4-Hydroxyphenylpyruvate:oxygen oxidoreductase (4-HYDROXYPHENYLPYRUVATE-DIOXYGENASE-RXN)
   3-(4-hydroxyphenyl)pyruvate + dioxygen => CO2 + homogentisate  (cytosol)
   Genes: (S_promiscuus_M_contig40_12845_1) or (S_promiscuus_M_contig40_12809_1) or (S_promiscuus_M_contig17_4025_1) or (S_promiscuus_M_contig20_5874_1) or (S_promiscuus_M_contig17_4025_1 and S_promiscuus_M_contig40_12845_1)

2. all-trans-nonaprenyl-diphosphate:homogentisate nonaprenyltransferase(decarboxylating) (RXN-2761)
   all-trans-nonaprenyl diphosphate + homogentisate + H+ => 2-methyl-6-all-trans-nonaprenyl-1,4-benzoquinol + CO2 + diphosphate  (cytosol)
   Genes: S_promiscuus_M_contig6_16398_1

3. RXN-2762
   S-adenosyl-L-methionine + 2-methyl-6-all-trans-nonaprenyl-1,4-benzoquinol => plastoquinol-9 + S-adenosyl-L-homocysteine + H+  (cytosol)
   Genes: (S_promiscuus_M_contig59_15914_1) or (S_promiscuus_M_contig30_9813_1)